Perturbations to host-cell autophagy, induced by SARS-CoV-2 proteins
Organism: Danio rerio. WikiPathways WP4936.
This pathway was inferred from Homo sapiens pathway WP4936.gpml (WP4936_r140460) with a 84.0% conversion rate.
Classified as: COVID-19; altered autophagy pathway; infectious disease pathway

Overview of perturbations to host-cell autophagy, induced by distinct proteins of SARS-CoV-2, derived from the network diffusion model and overlaid with the changes in protein levels, ubiquitination and phosphorylation induced by SARS-CoV-2 infection.
Protein phosphorylation sites were added based on information from PhosphoSitePlus (R), www.phosphosite.org.

Interactions:
- LO018430.2 {S477-P at Ser477} inhibits TSC2 {S981-Ub, S664-P, T1462-P, S1155-Ub}
- pkma leads to akt1s1 {S183-P at Ser183} (dashed line)
- orf3 binds RHEB
- RHEB leads to mlst8:mtor {S2478-P at Ser2478}:deptor {S244-P at Ser244}:rptor {S722-P at Ser722} complex
- mlst8:mtor {S2478-P at Ser2478}:deptor {S244-P at Ser244}:rptor {S722-P at Ser722} complex leads to akt1s1 {S183-P at Ser183}
- mlst8:mtor {S2478-P at Ser2478}:deptor {S244-P at Ser244}:rptor {S722-P at Ser722} complex leads to P70S6K (dashed line)
- mlst8:mtor {S2478-P at Ser2478}:deptor {S244-P at Ser244}:rptor {S722-P at Ser722} complex leads to larp1 {S766-P at Ser766}
- mlst8:mtor {S2478-P at Ser2478}:deptor {S244-P at Ser244}:rptor {S722-P at Ser722} complex inhibits (atg13, rb1cc1 {S1222-P at Ser1222}, ulk1b {S638-P, S623-P, S469-P, S556-P, T660-P})
- P70S6K leads to eif4bb {S459-P, S93-P, S283-P, S422-P, S425-P, S445-P}
- P70S6K leads to rps6 {S203-Ub, K58-Ub, K143-Ub, S236-P, K149-Ub}
- lamtor1 {S98-P at Ser98, K20-Ub at Lys20, S27-P at Ser27, S144-P at Ser144, S42-P at Ser42} leads to mlst8:mtor {S2478-P at Ser2478}:deptor {S244-P at Ser244}:rptor {S722-P at Ser722} complex
- GSK3 leads to TSC2 {S981-Ub, S664-P, T1462-P, S1155-Ub}
- GSK3 inhibits RHEB
- prkaa2 inhibits mlst8:mtor {S2478-P at Ser2478}:deptor {S244-P at Ser244}:rptor {S722-P at Ser722} complex
- vps41 -- rab7a {S72-P at Ser72}
- vps39 -- rab7a {S72-P at Ser72}
- deptor {S244-P at Ser244} inhibits mtor {S2478-P at Ser2478}
- orf3 binds HOPS COMPLEX (vps16:vps11:vps41:vps18:vps33a {K278-Ub}:vps39 complex)
- HOPS COMPLEX (vps16:vps11:vps41:vps18:vps33a {K278-Ub}:vps39 complex) leads to vamp8 {K47-Ub, K59-Ub}
- vps33a {K278-Ub} -- SNAREs
- Phagophore [nucleus] leads to Autophagosome/ Late endosome (promoted by calcoco2, tmem59 {K302-Ub, K287-Ub, K315-Ub}, ppp1r9a, optn {K435-Ub, K424-Ub, K448-Ub, S526-P}, (atg13, rb1cc1 {S1222-P at Ser1222}, ulk1b {S638-P, S623-P, S469-P, S556-P, T660-P}), sqstm1 {S272-P, S306-P}, gabarapl2 {K13-Ub} (itself with atg4a, atg7, atg3); inhibited by rps6 {S203-Ub, K58-Ub, K143-Ub, S236-P, K149-Ub}; with atg5:atg12:atg16l1 complex (itself promoted by atg2b {S1767-P, S255-P, S497-P, S1579-P}))
- Autophagosome/ Late endosome leads to Autophago lysosome (promoted by vamp8 {K47-Ub, K59-Ub}, Lysosome)
- orf3 binds tax1bp1a
- orf3 binds gabarapl2 {K13-Ub}
- gabarapl2 {K13-Ub} -- map1lc3b {K42-Ub}
- nsp6 binds ppp1r9a
- nsp6 binds atg9a {S656-P, S828-P}
- nsp6 binds nbr1b
- atg9a {S656-P, S828-P} leads to Phagophore (dashed line)
- Binding binds Binding

Also drawn, without a connecting line: lamp2 {K402-Ub}; apobb.1

Genes and proteins (44): mlst8, atg5, vps16, vps11, larp1, atg13, prkaa2, tax1bp1a, pkma, sqstm1, ppp1r9a, optn, map1lc3b, atg7, rab7a, vps41, calcoco2, gabarapl2, atg4a, mtor, atg3, deptor, rps6, atg12, LO018430.2, rb1cc1, vps18, akt1s1, atg16l1, rheb, rptor, ulk1b, vps33a, atg9a, vps39, tsc2, eif4bb, lamp2, apobb.1, nbr1b, vamp8, tmem59, lamtor1, atg2b

Diagram labels: Cargo sequestration; Fusion
Notes on components:
- ppp1r9a: Also known as NRB1
- orf3: orf3 has no identifiers, but orf3a and orf3b do, and orf3a is the only one with enough amino acids to be structure in Figure 3
Literature for components:
- nsp6: PMID 33845483
References:
- Alexey Stukalov, Virginie Girault, Vincent Grass, Valter Bergant, Ozge Karayel, Christian Urban, Darya A. Haas, Yiqi Huang, Lila Oubraham, Anqi Wang, Sabri M. Hamad, Antonio Piras, Maria Tanzer, Fynn M. Hansen, Thomas Enghleitner, Maria Reinecke, Teresa M. Lavacca, Rosina Ehmann, Roman Wölfel, Jörg Jores, Bernhard Kuster, Ulrike Protzer, Roland Rad, John Ziebuhr, Volker Thiel, Pietro Scaturro, Matthias Mann, Andreas Pichlmair (2020) Multi-level proteomics reveals host-perturbation strategies of SARS-CoV-2 and SARS-CoV Nature. PMID 33845483